MapMan bin: Cellular respiration > oxidative phosphorylation > ATP synthase complex > membrane MF0 subcomplex > subunit b
Species: Helianthus annuus
Database: MapMan bin assignment (PLAZA 5.0)
Identifier: 2.4.6.1.2
Parent bin: Cellular respiration > oxidative phosphorylation > ATP synthase complex > membrane MF0 subcomplex

Genes assigned to this bin (5):
HanXRQChr07g0189001, HanXRQChr09g0253411, HanXRQChr16g0504431, HanXRQChr17g0567331, HanXRQMTg0579131
